Proline degradation in Niabella soli DSM 19437

Genome GCF_000243115.2 (Bacteroidota); 2 of 2 orthologous groups present.

- AdhE, Succinate-semialdehyde dehydrogenase (COG1012; EC 1.2.1.16): NIASO_RS01615 (WP_008581973.1, 507 aa), NIASO_RS03015 (WP_008583598.1, 456 aa), NIASO_RS08445 (WP_008584396.1, 533 aa), NIASO_RS08745 (WP_008584297.1, 543 aa), NIASO_RS16975 (WP_008587962.1, 457 aa)
- PutA, Proline dehydrogenase (COG0506; EC 1.5.5.2): NIASO_RS02335 (WP_008583842.1, 410 aa)
